# Fructose and mannose metabolism - Ancylobacter novellus
KEGG pathway sno00051
Organism: Ancylobacter novellus (Prokaryotes > Bacteria > Alphaproteobacteria > Ancylobacter)
Genes are placed on KEGG's reference pathway by orthology. The organism may not use every step.
Class: Metabolism > Carbohydrate metabolism

[GDP-Man biosynthesis, Fru-6P => GDP-Man (module M01000, complete in this genome)]
1) D-Fructose 6-phosphate <=> D-Mannose 6-phosphate. D-Mannose 6-phosphate <=> D-Fructose 6-phosphate (R00772, EC 5.3.1.8). Catalysed by mannose-1-phosphate guanylyltransferase / mannose-6-phosphate isomerase: Snov_1764, Snov_3773.
2) D-Mannose 6-phosphate <=> D-Mannose 1-phosphate (R01818, EC 5.4.2.8). Catalysed by phosphomannomutase: Snov_3772.
3) D-Mannose 1-phosphate => GDP-mannose. GTP + D-Mannose 1-phosphate <=> Diphosphate + GDP-mannose (R00885, EC 2.7.7.13). Catalysed by mannose-1-phosphate guanylyltransferase / mannose-6-phosphate isomerase: Snov_1764, Snov_3773.

[Further reactions]
- GDP-mannose => GDP-4-dehydro-6-deoxy-D-mannose. GDP-mannose <=> GDP-4-dehydro-6-deoxy-D-mannose + H2O (R00888, EC 4.2.1.47). Catalysed by GDPmannose 4,6-dehydratase: Snov_3771.
- D-Fructose => D-Fructose 6-phosphate. ATP + D-Fructose <=> ADP + D-Fructose 6-phosphate (R00760, EC 2.7.1.4). Catalysed by fructokinase: Snov_0840.
- D-Fructose 1,6-bisphosphate => D-Fructose 6-phosphate. D-Fructose 1,6-bisphosphate + H2O <=> D-Fructose 6-phosphate + Orthophosphate (R00762, EC 3.1.3.11). Catalysed by fructose-1,6-bisphosphatase I: Snov_0424; fructose-1,6-bisphosphatase II / sedoheptulose-1,7-bisphosphatase: Snov_1366.
- D-Fructose 1,6-bisphosphate <=> D-Glyceraldehyde 3-phosphate. D-Fructose 1,6-bisphosphate <=> Glycerone phosphate + D-Glyceraldehyde 3-phosphate (R01068, EC 4.1.2.13). Catalysed by fructose-bisphosphate aldolase, class I: Snov_3072; fructose-bisphosphate aldolase, class II: Snov_0427.
- D-Glyceraldehyde 3-phosphate <=> Glycerone phosphate (R01015, EC 5.3.1.1). Catalysed by triosephosphate isomerase (TIM): Snov_1812.
- D-Fructose 1-phosphate <=> Glycerone phosphate + D-Glyceraldehyde (R02568, EC 4.1.2.13). Catalysed by fructose-bisphosphate aldolase, class I: Snov_3072; fructose-bisphosphate aldolase, class II: Snov_0427.
- D-Mannose => D-Mannose 6-phosphate. Protein N(pi)-phospho-L-histidine + D-Mannose <=> Protein histidine + D-Mannose 6-phosphate (R02630, EC 2.7.1.191). Catalysed by mannose PTS system EIIA component: Snov_4386.
- 2-Dehydro-3-deoxy-L-rhamnonate => 2,4-Diketo-3-deoxy-L-fuconate. 2-Dehydro-3-deoxy-L-rhamnonate + NAD+ <=> 2,4-Diketo-3-deoxy-L-fuconate + NADH + H+ (R11339, EC 1.1.1.401). Catalysed by 2-dehydro-3-deoxy-L-rhamnonate dehydrogenase (NAD+): Snov_4089.
- 2,4-Diketo-3-deoxy-L-fuconate => (S)-Lactate. 2,4-Diketo-3-deoxy-L-fuconate + H2O <=> (S)-Lactate + Pyruvate (R10691, EC 3.7.1.26). Catalysed by 2,4-didehydro-3-deoxy-L-rhamnonate hydrolase: Snov_0519.
- D-Sorbitol <=> D-Fructose. D-Sorbitol + NAD+ <=> D-Fructose + NADH + H+ (R00875, EC 1.1.1.-). Catalysed by galactitol 2-dehydrogenase / sorbitol dehydrogenase: Snov_0838.
- alpha-D-Glucose <=> D-Fructose (R00878, EC 5.3.1.5). Catalysed by xylose isomerase: Snov_2540.
- D-Allose 6-phosphate <=> D-Allulose 6-phosphate (R09030, EC 5.3.1.6). Catalysed by ribose 5-phosphate isomerase B: Snov_1740.
- 2-Dehydro-3-deoxy-L-fuconate => 2,4-Diketo-3-deoxy-L-fuconate. 2-Dehydro-3-deoxy-L-fuconate + NAD+ <=> 2,4-Diketo-3-deoxy-L-fuconate + NADH + H+ (R10690, EC 1.1.1.434). Catalysed by 2-dehydro-3-deoxy-L-fuconate 4-dehydrogenase: Snov_4075.

[Modules complete in this genome]
- GDP-Man biosynthesis, Fru-6P => GDP-Man (M01000)
